RNA processing > pre-mRNA splicing > U2-type-intron-specific major spliceosome > U4/U6 small nuclear ribonucleoprotein particle (snRNP) > protein factor (PRPF4)
Chara braunii, MapMan bin assignment (PLAZA 5.0)

Identifier: 16.2.1.3.2
Parent bin: RNA processing > pre-mRNA splicing > U2-type-intron-specific major spliceosome > U4/U6 small nuclear ribonucleoprotein particle (snRNP)

Genes assigned to this bin (1):
- CBR_g723
